One subsystem of KBase model GCF_000009705.1, a genome-scale metabolic model of Nostoc sp. PCC 7120 = FACHB-418: 3 reactions and 4 genes.
The model file names no subsystems; reactions are grouped by the subsystem or pathway that their identifiers have in BiGG, VMH, KEGG or MetaCyc, so a group may be only a fragment of its pathway.

reaction | equation | compartment | EC | gene rule | PMID
2-phenylacetamide amidohydrolase | H2O + H+ + 2-Phenylacetamide ⇌ NH3 + PACT | cytosol | 3.5.1.4 | PCC7120DELTA_RS11810 | -
L-Phenylalanine:2-oxoglutarate aminotransferase | 2-Oxoglutarate + L-Phenylalanine ⇌ L-Glutamate + Phenylpyruvate | cytosol | 2.6.1.1, 2.6.1.5, 2.6.1.57 | PCC7120DELTA_RS26420 and PCC7120DELTA_RS12300 | -
Phenylpyruvate:oxygen oxidoreductase (hydroxylating,decarboxylating) | O2 + Phenylpyruvate → CO2 + 2-Hydroxyphenylacetate | cytosol | 1.13.11.27 | PCC7120DELTA_RS05735 | -

Subsystem: Phenylalanine metabolism